Organism: Brachypodium distachyon
Source: MapMan bin assignment (PLAZA 5.0)

Genes assigned to this bin (1):
- LOC100846704 (50S ribosomal protein L12-1, chloroplastic)

MapMan bin: Protein biosynthesis > organelle machinery > plastidial ribosome > large ribosomal subunit proteome > component psRPL12
Identifier: 17.7.2.1.10
Parent bin: Protein biosynthesis > organelle machinery > plastidial ribosome > large ribosomal subunit proteome
